Organism: Arabidopsis thaliana
Source: MapMan bin assignment (Mercator4 X4, Ensembl Plants 39)

Cytosolic glucanotransferase (1):
- DPE2 (disproportionating enzyme 2)

Cytosolic alpha-glucan phosphorylase (1):
PHS2

MapMan bin: Carbohydrate metabolism > starch metabolism > degradation > maltose metabolism
Identifier: 3.2.2.5
Parent bin: Carbohydrate metabolism > starch metabolism > degradation
Child terms with annotated genes: Carbohydrate metabolism > starch metabolism > degradation > maltose metabolism > cytosolic glucanotransferase (1); Carbohydrate metabolism > starch metabolism > degradation > maltose metabolism > cytosolic alpha-glucan phosphorylase (1)
